L-threonine biosynthesis in Candidatus Acidianus copahuensis

Class: Amino-acid biosynthesis. Proteins placed by automatic annotation (unreviewed entries).

Sub-pathway: L-threonine from L-aspartate
Step 1 of 5: aspartate kinase (EC 2.7.2.4). Genes: CM19_05515 (A0A031LPC5)
  L-aspartate + ATP = 4-phospho-L-aspartate + ADP [RHEA:23776]
Step 5 of 5: threonine synthase (EC 4.2.3.1). Genes: CM19_05520 (A0A031LP40)
  O-phospho-L-homoserine + H2O = L-threonine + phosphate [RHEA:10840]

Not placed at a step:
Other members. Genes: CM19_07750 (A0A031LLD4)
